L-phenylalanine biosynthesis in Epilithonimonas zeae

Class: Amino-acid biosynthesis. Proteins placed by automatic annotation (unreviewed entries).

Sub-pathway: phenylpyruvate from prephenate
Step 1 of 1: prephenate dehydratase (EC 4.2.1.51); chorismate mutase (EC 5.4.99.5). Genes: SAMN05444409_0938 (A0A1N6EYV6)
  prephenate + H(+) = 3-phenylpyruvate + CO2 + H2O [RHEA:21648]
  chorismate = prephenate [RHEA:13897]
